Translation factors in Orientia tsutsugamushi Ikeda

Genome GCF_000010205.1 (Alphaproteobacteria); 10 of 21 orthologous groups present.

- TufA, Translation elongation factor EF-Tu, a GTPase (COG0050): OTT_RS05060 (WP_012461605.1, 394 aa), OTT_RS08700 (WP_012462217.1, 394 aa)
- Pth, Peptidyl-tRNA hydrolase (COG0193; EC 3.1.1.29): OTT_RS05820 (WP_012461725.1, 186 aa)
  an N-acyl-L-alpha-aminoacyl-tRNA + H2O = an N-acyl-L-amino acid + a tRNA + H(+)
- PrfA, Protein chain release factor RF1 (COG0216): OTT_RS00060 (WP_012460736.1, 359 aa), OTT_RS02075 (WP_012461108.1, 86 aa)
- Efp, Translation elongation factor P (EF-P)/translation initiation factor 5A (eIF-5A) (COG0231): OTT_RS00040 (WP_012460732.1, 189 aa)
- Tsf, Translation elongation factor EF-Ts (COG0264): OTT_RS02895 (WP_012461248.1, 309 aa)
- InfC, Translation initiation factor IF-3 (COG0290): OTT_RS04690 (WP_080503936.1, 181 aa)
- InfA, Translation initiation factor IF-1 (COG0361): OTT_RS06660 (WP_012461876.1, 74 aa)
- FusA, Translation elongation factor EF-G, a GTPase (COG0480): OTT_RS05740 (WP_012461713.1, 706 aa)
- InfB, Translation initiation factor IF-2, a GTPase (COG0532): OTT_RS02970 (WP_012461260.1, 846 aa)
- PrfB, Protein chain release factor PrfB (COG1186): OTT_RS03530 (WP_109455862.1, 367 aa)
Not found in this genome: SUI1 (COG0023), SUI2 (COG1093), GCD2 (COG1184), eRF1 (COG1503), GCD7 (COG1601), TIF6 (COG1976), EFB1 (COG2092), SelB (COG3276), PrfC (COG4108), TEF1 (COG5256), GCD11 (COG5257)
